UMP biosynthesis via salvage pathway in Pseudorhodoplanes sinuspersici

Class: Pyrimidine metabolism. Proteins placed by automatic annotation (unreviewed entries).

Sub-pathway: UMP from uracil
Step 1 of 1: uracil phosphoribosyltransferase (EC 2.4.2.9). Genes: upp (CAK95_27135, A0A1W6ZY80)
  UMP + diphosphate = 5-phospho-alpha-D-ribose 1-diphosphate + uracil [RHEA:13017]
